Pathway: Pentose phosphate pathway - Conchiformibius steedae
KEGG pathway cste00030
Organism: Conchiformibius steedae (Prokaryotes > Bacteria > Betaproteobacteria > Conchiformibius)
Derived from the reference map by orthology, which does not show that the pathway is active here.
Only part of this genome's gene assignments is listed here.
Class: Metabolism > Carbohydrate metabolism

## Pentose phosphate pathway (Pentose phosphate cycle) (module M00004, complete in this genome)
1) beta-D-Glucose 6-phosphate => D-Glucono-1,5-lactone 6-phosphate. beta-D-Glucose 6-phosphate + NADP+ <=> D-Glucono-1,5-lactone 6-phosphate + NADPH + H+ (R02736, EC 1.1.1.363, 1.1.1.49). Catalysed by glucose-6-phosphate 1-dehydrogenase: zwf (H3L98_00720). Alternatively: beta-D-Glucose 6-phosphate + NAD+ <=> D-Glucono-1,5-lactone 6-phosphate + NADH + H+ (R10907, EC 1.1.1.363). Catalysed by glucose-6-phosphate 1-dehydrogenase: zwf.
2) D-Glucono-1,5-lactone 6-phosphate => 6-Phospho-D-gluconate. D-Glucono-1,5-lactone 6-phosphate + H2O <=> 6-Phospho-D-gluconate (R02035, EC 3.1.1.31). Catalysed by 6-phosphogluconolactonase: pgl (H3L98_01120).
3) 6-Phospho-D-gluconate => D-Ribulose 5-phosphate. 6-Phospho-D-gluconate + NADP+ <=> D-Ribulose 5-phosphate + CO2 + NADPH + H+ (R01528, EC 1.1.1.44). Catalysed by 6-phosphogluconate dehydrogenase: gnd (H3L98_02415). Alternatively: 6-Phospho-D-gluconate + NAD+ <=> D-Ribulose 5-phosphate + CO2 + NADH + H+ (R10221, EC 1.1.1.343). Catalysed by 6-phosphogluconate dehydrogenase: gnd.
4) D-Ribulose 5-phosphate <=> D-Xylulose 5-phosphate (R01529, EC 5.1.3.1). Catalysed by ribulose-phosphate 3-epimerase: rpe (H3L98_09040).
5) From the product of step 3: D-Ribulose 5-phosphate <=> D-Ribose 5-phosphate. D-Ribose 5-phosphate <=> D-Ribulose 5-phosphate (R01056, EC 5.3.1.6). Catalysed by ribose 5-phosphate isomerase A: rpiA (H3L98_03350).
6) D-Ribose 5-phosphate + D-Xylulose 5-phosphate <=> Sedoheptulose 7-phosphate + D-Glyceraldehyde 3-phosphate. Sedoheptulose 7-phosphate + D-Glyceraldehyde 3-phosphate <=> D-Ribose 5-phosphate + D-Xylulose 5-phosphate (R01641, EC 2.2.1.1). Catalysed by transketolase: tkt (H3L98_08735).
7) Sedoheptulose 7-phosphate + D-Glyceraldehyde 3-phosphate <=> D-Erythrose 4-phosphate + D-Fructose 6-phosphate (R08575, EC 2.2.1.2). Catalysed by transaldolase: tal (H3L98_06590).
8) D-Erythrose 4-phosphate + D-Xylulose 5-phosphate <=> D-Fructose 6-phosphate + D-Glyceraldehyde 3-phosphate. D-Fructose 6-phosphate + D-Glyceraldehyde 3-phosphate <=> D-Erythrose 4-phosphate + D-Xylulose 5-phosphate (R01067, EC 2.2.1.1). Catalysed by transketolase: tkt.
9) D-Fructose 6-phosphate <=> alpha-D-Glucose 6-phosphate. alpha-D-Glucose 6-phosphate <=> D-Fructose 6-phosphate (R13199, EC 5.3.1.9). Catalysed by glucose-6-phosphate isomerase: pgi (H3L98_01090).
10) alpha-D-Glucose 6-phosphate <=> beta-D-Glucose 6-phosphate (R02739, EC 5.3.1.9). Catalysed by glucose-6-phosphate isomerase: pgi.

## Entner-Doudoroff pathway, glucose-6P => glyceraldehyde-3P + pyruvate (module M00008, complete in this genome)
1) beta-D-Glucose 6-phosphate => D-Glucono-1,5-lactone 6-phosphate. Reaction R02736 (zwf), as in step 1 of module M00004.
2) D-Glucono-1,5-lactone 6-phosphate => 6-Phospho-D-gluconate. Reaction R02035 (pgl), as in step 2 of module M00004.
3) 6-Phospho-D-gluconate => 2-Dehydro-3-deoxy-6-phospho-D-gluconate. 6-Phospho-D-gluconate <=> 2-Dehydro-3-deoxy-6-phospho-D-gluconate + H2O (R02036, EC 4.2.1.12). Catalysed by phosphogluconate dehydratase: edd (H3L98_00755).
4) 2-Dehydro-3-deoxy-6-phospho-D-gluconate <=> D-Glyceraldehyde 3-phosphate + Pyruvate (R05605, EC 4.1.2.14). Catalysed by 2-dehydro-3-deoxyphosphogluconate aldolase / (4S)-4-hydroxy-2-oxoglutarate aldolase: eda (H3L98_00745).

## Further reactions
  D-Fructose 1,6-bisphosphate <=> D-Glyceraldehyde 3-phosphate. D-Fructose 1,6-bisphosphate <=> Glycerone phosphate + D-Glyceraldehyde 3-phosphate (R01068, EC 4.1.2.13). Catalysed by fructose-bisphosphate aldolase, class II: H3L98_09625.
  D-Ribose 5-phosphate <=> 5-Phospho-alpha-D-ribose 1-diphosphate. ATP + D-Ribose 5-phosphate <=> AMP + 5-Phospho-alpha-D-ribose 1-diphosphate (R01049, EC 2.7.6.1). Catalysed by ribose-phosphate pyrophosphokinase: H3L98_04775.
  D-Fructose 1,6-bisphosphate => D-Fructose 6-phosphate. D-Fructose 1,6-bisphosphate + H2O <=> D-Fructose 6-phosphate + Orthophosphate (R00762, EC 3.1.3.11). Catalysed by fructose-1,6-bisphosphatase I: H3L98_05495.
  alpha-D-Glucose 6-phosphate <=> beta-D-Fructose 6-phosphate (R02740, EC 5.3.1.9). Catalysed by glucose-6-phosphate isomerase: pgi.
  2-Deoxy-D-ribose 5-phosphate <=> D-Glyceraldehyde 3-phosphate. 2-Deoxy-D-ribose 5-phosphate <=> D-Glyceraldehyde 3-phosphate + Acetaldehyde (R01066, EC 4.1.2.4). Catalysed by deoxyribose-phosphate aldolase: deoC (H3L98_08295).

## Modules complete in this genome
  Pentose phosphate pathway (Pentose phosphate cycle) (M00004)
  PRPP biosynthesis, ribose-5P => PRPP (M00005)
  Pentose phosphate pathway, oxidative phase, glucose-6P => ribulose-5P (M00006)
  Pentose phosphate pathway, non-oxidative phase, fructose-6P => ribose-5P (M00007)
  Entner-Doudoroff pathway, glucose-6P => glyceraldehyde-3P + pyruvate (M00008)
